Transport, Inner Membrane in Streptomyces autolyticus CGMCC0516
Subsystem of EMBL GEMs Streptomyces autolyticus CGMCC0516, a genome-scale metabolic model of Streptomyces autolyticus CGMCC0516. It holds 165 reactions and 103 genes.
The model file names no subsystems; reactions are grouped by the subsystem or pathway that their identifiers have in BiGG, VMH, KEGG or MetaCyc, so a group may be only a fragment of its pathway.

1. 1,2 diacylglycerol transport via flipping (periplasm to cytoplasm, n-C12:0)
   1,2-Diacyl-sn-glycerol (didodecanoyl, n-C12:0) [periplasm] -> 1,2-Diacyl-sn-glycerol (didodecanoyl, n-C12:0) [cytosol]

2. 1,2 diacylglycerol transport via flipping (periplasm to cytoplasm, n-C14:0)
   1,2-Diacyl-sn-glycerol (ditetradecanoyl, n-C14:0) [periplasm] -> 1,2-Diacyl-sn-glycerol (ditetradecanoyl, n-C14:0) [cytosol]

3. 1,2 diacylglycerol transport via flipping (periplasm to cytoplasm, n-C14:1)
   1,2-Diacyl-sn-glycerol (ditetradec-7-enoyl, n-C14:1) [periplasm] -> 1,2-Diacyl-sn-glycerol (ditetradec-7-enoyl, n-C14:1) [cytosol]

4. 1,2 diacylglycerol transport via flipping (periplasm to cytoplasm, n-C16:0)
   1,2-Diacyl-sn-glycerol (dihexadecanoyl, n-C16:0) [periplasm] -> 1,2-Diacyl-sn-glycerol (dihexadecanoyl, n-C16:0) [cytosol]

5. 1,2 diacylglycerol transport via flipping (periplasm to cytoplasm, n-C16:1)
   1,2-Diacyl-sn-glycerol (dihexadec-9-enoyl, n-C16:1) [periplasm] -> 1,2-Diacyl-sn-glycerol (dihexadec-9-enoyl, n-C16:1) [cytosol]

6. 1,2 diacylglycerol transport via flipping (periplasm to cytoplasm, n-C18:0)
   1,2-Diacyl-sn-glycerol (dioctadecanoyl, n-C18:0) [periplasm] -> 1,2-Diacyl-sn-glycerol (dioctadecanoyl, n-C18:0) [cytosol]

7. 1,2 diacylglycerol transport via flipping (periplasm to cytoplasm, n-C18:1)
   1,2-Diacyl-sn-glycerol (dioctadec-11-enoyl, n-C18:1) [periplasm] -> 1,2-Diacyl-sn-glycerol (dioctadec-11-enoyl, n-C18:1) [cytosol]

8. 2-Acyl-sn-glycero-3-phosphoethanolamine (n-C12:0) transporter via facilitated diffusion (periplasm)
   2-Acyl-sn-glycero-3-phosphoethanolamine (n-C12:0) [periplasm] -> 2-Acyl-sn-glycero-3-phosphoethanolamine (n-C12:0) [cytosol]

9. 2-Acyl-sn-glycero-3-phosphoethanolamine (n-C14:0) transporter via facilitated diffusion (periplasm)
   2-Acyl-sn-glycero-3-phosphoethanolamine (n-C14:0) [periplasm] -> 2-Acyl-sn-glycero-3-phosphoethanolamine (n-C14:0) [cytosol]

10. 2-Acyl-sn-glycero-3-phosphoethanolamine (n-C14:1) transporter via facilitated diffusion (periplasm)
   2-Acyl-sn-glycero-3-phosphoethanolamine (n-C14:1) [periplasm] -> 2-Acyl-sn-glycero-3-phosphoethanolamine (n-C14:1) [cytosol]

11. 2-Acyl-sn-glycero-3-phosphoethanolamine (n-C16:0) transporter via facilitated diffusion (periplasm)
   2-Acyl-sn-glycero-3-phosphoethanolamine (n-C16:0) [periplasm] -> 2-Acyl-sn-glycero-3-phosphoethanolamine (n-C16:0) [cytosol]

12. 2-Acyl-sn-glycero-3-phosphoethanolamine (n-C16:1) transporter via facilitated diffusion (periplasm)
   2-Acyl-sn-glycero-3-phosphoethanolamine (n-C16:1) [periplasm] -> 2-Acyl-sn-glycero-3-phosphoethanolamine (n-C16:1) [cytosol]

13. 2-Acyl-sn-glycero-3-phosphoethanolamine (n-C18:0) transporter via facilitated diffusion (periplasm)
   2-Acyl-sn-glycero-3-phosphoethanolamine (n-C18:0) [periplasm] -> 2-Acyl-sn-glycero-3-phosphoethanolamine (n-C18:0) [cytosol]

14. 2-Acyl-sn-glycero-3-phosphoglycerol (n-C14:1) transporter via facilitated diffusion (periplasm)
   2-Acyl-sn-glycero-3-phosphoglycerol (n-C14:1) [periplasm] -> 2-Acyl-sn-glycero-3-phosphoglycerol (n-C14:1) [cytosol]

15. 2-Acyl-sn-glycero-3-phosphoglycerol (n-C16:0) transporter via facilitated diffusion (periplasm)
   2-Acyl-sn-glycero-3-phosphoglycerol (n-C16:0) [periplasm] -> 2-Acyl-sn-glycero-3-phosphoglycerol (n-C16:0) [cytosol]

16. 2-Acyl-sn-glycero-3-phosphoglycerol (n-C16:1) transporter via facilitated diffusion (periplasm)
   2-Acyl-sn-glycero-3-phosphoglycerol (n-C16:1) [periplasm] -> 2-Acyl-sn-glycero-3-phosphoglycerol (n-C16:1) [cytosol]

17. 2-Acyl-sn-glycero-3-phosphoglycerol (n-C18:0) transporter via facilitated diffusion (periplasm)
   2-Acyl-sn-glycero-3-phosphoglycerol (n-C18:0) [periplasm] -> 2-Acyl-sn-glycero-3-phosphoglycerol (n-C18:0) [cytosol]

18. 2-Acyl-sn-glycero-3-phosphoglycerol (n-C18:1) transporter via facilitated diffusion (periplasm)
   2-Acyl-sn-glycero-3-phosphoglycerol (n-C18:1) [periplasm] -> 2-Acyl-sn-glycero-3-phosphoglycerol (n-C18:1) [cytosol]

19. 2DHGLCNkt tpp
   H+ [periplasm] + 2-Dehydro-D-gluconate [periplasm] -> H+ [cytosol] + 2-Dehydro-D-gluconate [cytosol]

20. 3,4DHBZ1t LPAREN pp RPAREN
   H+ [periplasm] + 3,4-Dihydroxybenzoate [periplasm] <-> H+ [cytosol] + 3,4-Dihydroxybenzoate [cytosol]
   Genes: WP_079258138.1

21. 4-hydroxybenzoaldehyde transport in via proton symport  (periplasm)
   H+ [periplasm] + 4-Hydroxybenzaldehyde [periplasm] -> H+ [cytosol] + 4-Hydroxybenzaldehyde [cytosol]

22. 4 hydroxyphenylacetate transport in via proton symport periplasm
   H+ [periplasm] + 4-Hydroxyphenylacetate [periplasm] -> H+ [cytosol] + 4-Hydroxyphenylacetate [cytosol]
   Genes: WP_069867075.1 or WP_079257358.1 or WP_079258747.1 or WP_079259627.1

23. N-acetylneuraminate proton symport (periplasm)
   N-Acetylneuraminate [periplasm] + H+ [periplasm] -> N-Acetylneuraminate [cytosol] + H+ [cytosol]
   Genes: WP_079255986.1

24. Acetate reversible transport via proton symport (periplasm)
   Acetate [periplasm] + H+ [periplasm] <-> Acetate [cytosol] + H+ [cytosol]
   Genes: WP_069862981.1

25. Adenine transport via proton symport (reversible) (periplasm)
   Adenine [periplasm] + H+ [periplasm] <-> Adenine [cytosol] + H+ [cytosol]
   Genes: WP_079258033.1

26. Adenosine transport in via proton symport (periplasm)
   Adenosine [periplasm] + H+ [periplasm] <-> Adenosine [cytosol] + H+ [cytosol]

27. 2-oxoglutarate reversible transport via symport (periplasm)
   2-Oxoglutarate [periplasm] + H+ [periplasm] <-> 2-Oxoglutarate [cytosol] + H+ [cytosol]
   Genes: WP_079256057.1 or WP_079259936.1

28. D-alanyl-D-alanine (DalaDala) transport via ABC system (periplasm)
   ATP [cytosol] + H2O [cytosol] + D-Alanyl-D-alanine [periplasm] -> ADP [cytosol] + D-Alanyl-D-alanine [cytosol] + H+ [cytosol] + Phosphate [cytosol]
   Genes: (WP_069864393.1 and WP_079258757.1 and WP_079258778.1 and WP_079258895.1 and WP_087684272.1) or (WP_069865491.1 and WP_079153149.1 and WP_079256040.1 and WP_079256210.1 and WP_079259542.1) or (WP_069865491.1 and WP_079256040.1 and WP_079256210.1 and WP_079259542.1 and WP_087684272.1)

29. Allantoin transport in via proton symport (periplasm)
   Allantoin [periplasm] + H+ [periplasm] <-> Allantoin [cytosol] + H+ [cytosol]
   Genes: WP_079259364.1

30. L-arabinose transport via proton antiport (periplasm)
   L-Arabinose [cytosol] + H+ [periplasm] -> H+ [cytosol] + L-Arabinose [periplasm]
   Genes: WP_079258985.1

31. L-arginine transport via ABC system (periplasm), EC 3.6.3.21
   ATP [cytosol] + H2O [cytosol] + L-Arginine [periplasm] -> ADP [cytosol] + L-Arginine [cytosol] + H+ [cytosol] + Phosphate [cytosol]
   Genes: WP_069873187.1 and WP_079258084.1

32. L-asparagine reversible transport via proton symport (periplasm)
   L-Asparagine [periplasm] + H+ [periplasm] <-> L-Asparagine [cytosol] + H+ [cytosol]
   Genes: WP_079256490.1

33. Arsenite transporter via sodium antiport (periplasm)
   Arsenite [cytosol] + Sodium [periplasm] -> Sodium [cytosol] + Arsenite [periplasm]
   Genes: WP_079257400.1

34. Arsenite efflux via ATP hydrolysis (periplasm), EC 3.6.3.16
   Arsenite [cytosol] + ATP [cytosol] + H2O [cytosol] -> ADP [cytosol] + H+ [cytosol] + Phosphate [cytosol] + Arsenite [periplasm]
   Genes: WP_079258798.1

35. Aspartate transport via proton symport (2 H) (periplasm)
   L-Aspartate [periplasm] + 2 H+ [periplasm] -> L-Aspartate [cytosol] + 2 H+ [cytosol]
   Genes: WP_069862981.1

36. L-aspartate transport in via proton symport (periplasm)
   L-Aspartate [periplasm] + H+ [periplasm] -> L-Aspartate [cytosol] + H+ [cytosol]
   Genes: WP_069865380.1

37. Butanesulfonate transport via ABC system (periplasm)
   ATP [cytosol] + H2O [cytosol] + Butanesulfonate [periplasm] -> ADP [cytosol] + Butanesulfonate [cytosol] + H+ [cytosol] + Phosphate [cytosol]
   Genes: (WP_069862051.1 and WP_079256656.1 and WP_079256725.1) or (WP_069862051.1 and WP_079256723.1 and WP_079256725.1) or (WP_069867128.1 and WP_069867228.1 and WP_069867229.1)

38. Butyrate transport via proton symport, reversible (periplasm)
   Butyrate (n-C4:0) [periplasm] + H+ [periplasm] <-> Butyrate (n-C4:0) [cytosol] + H+ [cytosol]
   Genes: WP_079255883.1

39. Benzaldehyde transport in via proton symport (periplasm)
   H+ [periplasm] + Benzaldehyde [periplasm] -> H+ [cytosol] + Benzaldehyde [cytosol]

40. Benzoate transport in via proton symport (periplasm)
   H+ [periplasm] + Benzoate [periplasm] -> H+ [cytosol] + Benzoate [cytosol]
   Genes: WP_069862981.1 or WP_079258132.1

41. Cellobiose transport via PEPPyr PTS
   Phosphoenolpyruvate [cytosol] + Cellobiose [extracellular space] -> Pyruvate [cytosol] + 6pgg c [cytosol]

42. L-Cysteinylglycine (Cys-Gly) transport via ABC system (periplasm)
   ATP [cytosol] + H2O [cytosol] + Cys-Gly [periplasm] -> ADP [cytosol] + Cys-Gly [cytosol] + H+ [cytosol] + Phosphate [cytosol]
   Genes: WP_069864393.1 and WP_079258757.1 and WP_079258778.1 and WP_079258895.1 and WP_087684272.1

43. CO2 transporter via diffusion (periplasm)
   CO2 [periplasm] <-> CO2 [cytosol]
   Genes: none (spontaneous)

44. D-carnitine outward transport (H+ antiport)
   D-Carnitine [periplasm] + H+ [periplasm] <-> D-Carnitine [cytosol] + H+ [cytosol]
   Genes: WP_079258398.1

45. L-carnitine outward transport (H+ antiport)
   L-Carnitine [periplasm] + H+ [periplasm] <-> L-Carnitine [cytosol] + H+ [cytosol]
   Genes: WP_079258398.1

46. Crotonobetaine transport via ABC system (periplasm)
   ATP [cytosol] + H2O [cytosol] + Crotonobetaine [periplasm] -> ADP [cytosol] + Crotonobetaine [cytosol] + H+ [cytosol] + Phosphate [cytosol]

47. Cronobetaine outward transport (H+ antiport)
   Crotonobetaine [periplasm] + H+ [periplasm] <-> Crotonobetaine [cytosol] + H+ [cytosol]
   Genes: WP_079258398.1

48. Cytidine transport in via proton symport (periplasm)
   Cytidine [periplasm] + H+ [periplasm] <-> Cytidine [cytosol] + H+ [cytosol]

49. D-alanine transport in via proton symport (periplasm)
   D-Alanine [periplasm] + H+ [periplasm] -> D-Alanine [cytosol] + H+ [cytosol]

50. D-lactate transport via proton symport (periplasm)
   H+ [periplasm] + D-Lactate [periplasm] <-> H+ [cytosol] + D-Lactate [cytosol]
   Genes: WP_069871081.1 or WP_079256945.1

51. Ethanesulfonate transport via ABC system (periplasm)
   ATP [cytosol] + H2O [cytosol] + Ethanesulfonate [periplasm] -> ADP [cytosol] + Ethanesulfonate [cytosol] + H+ [cytosol] + Phosphate [cytosol]
   Genes: (WP_069862047.1 and WP_069862051.1 and WP_079256723.1) or (WP_069862051.1 and WP_079256656.1 and WP_079256725.1) or (WP_069862051.1 and WP_079256723.1 and WP_079256725.1) or (WP_069867128.1 and WP_069867228.1 and WP_069867229.1)

52. Ethanol reversible transport via diffusion (periplasm)
   Ethanol [periplasm] <-> Ethanol [cytosol]
   Genes: none (spontaneous)

53. Iron (II) transport via ABC system (GTP) (periplasm)
   GTP [cytosol] + H2O [cytosol] + Fe2+ [periplasm] -> Fe2+ [cytosol] + GDP [cytosol] + H+ [cytosol] + Phosphate [cytosol]
   Genes: WP_079257620.1

54. Iron (III) transport via ABC system (GTP) (periplasm)
   GTP [cytosol] + H2O [cytosol] + Fe3+ [periplasm] -> Fe3+ [cytosol] + GDP [cytosol] + H+ [cytosol] + Phosphate [cytosol]
   Genes: WP_079257620.1

55. Enterochelin transport2 via ABC system periplasm
   ATP [cytosol] + Enterochelin [cytosol] + H2O [cytosol] -> ADP [cytosol] + H+ [cytosol] + Phosphate [cytosol] + Enterochelin [periplasm]
   Genes: WP_087684216.1

56. Enterochelin transport (secretion)
   Enterochelin [cytosol] + H+ [periplasm] -> H+ [cytosol] + Enterochelin [periplasm]
   Genes: WP_079260083.1 or WP_079260425.1

57. Fumarate transport via proton symport (2 H) (periplasm)
   Fumarate [periplasm] + 2 H+ [periplasm] -> Fumarate [cytosol] + 2 H+ [cytosol]
   Genes: WP_069862981.1

58. Sn-glycerol-3-phosphoethanolamine transport via ABC system (periplasm)
   ATP [cytosol] + H2O [cytosol] + Sn-Glycero-3-phosphoethanolamine [periplasm] -> ADP [cytosol] + Sn-Glycero-3-phosphoethanolamine [cytosol] + H+ [cytosol] + Phosphate [cytosol]
   Genes: WP_069869453.1 and WP_069869455.1 and WP_069873051.1 and WP_079257652.1

59. Sn-glycerol-3-phosphoglycerol transport via ABC system (periplasm)
   ATP [cytosol] + H2O [cytosol] + Glycerophosphoglycerol [periplasm] -> ADP [cytosol] + Glycerophosphoglycerol [cytosol] + H+ [cytosol] + Phosphate [cytosol]
   Genes: WP_069869453.1 and WP_069869455.1 and WP_069873051.1 and WP_079257652.1

60. Sn-glycerol-3-phosphoethanolamine transport via ABC system (periplasm)
   ATP [cytosol] + H2O [cytosol] + Sn-Glycero-3-phospho-1-inositol [periplasm] -> ADP [cytosol] + Sn-Glycero-3-phospho-1-inositol [cytosol] + H+ [cytosol] + Phosphate [cytosol]
   Genes: WP_069869453.1 and WP_069869455.1 and WP_069873051.1 and WP_079257652.1

61. D-galactonate transport via proton symport (periplasm)
   D-Galactonate [periplasm] + H+ [periplasm] -> D-Galactonate [cytosol] + H+ [cytosol]
   Genes: WP_079255982.1

62. D-galactarte transport via proton symport, reversible (periplasm)
   D-Galactarate [periplasm] + H+ [periplasm] <-> D-Galactarate [cytosol] + H+ [cytosol]
   Genes: WP_079255982.1 or WP_079258310.1

63. D-glucose transport via ABC system (periplasm), EC 3.6.3.17
   ATP [cytosol] + H2O [cytosol] + D-Glucose [periplasm] -> ADP [cytosol] + D-Glucose [cytosol] + H+ [cytosol] + Phosphate [cytosol]
   Genes: WP_069869455.1 and WP_079256594.1 and WP_079259285.1 and WP_079259728.1

64. D-gluconate transport via proton symport, reversible (periplasm)
   D-Gluconate [periplasm] + H+ [periplasm] <-> D-Gluconate [cytosol] + H+ [cytosol]
   Genes: WP_069864583.1 or WP_069872168.1 or WP_079257957.1

65. D-glucarate transport via proton symport, reversible (periplasm)
   D-Glucarate [periplasm] + H+ [periplasm] <-> D-Glucarate [cytosol] + H+ [cytosol]
   Genes: WP_079255982.1 or WP_079258310.1

66. D-glucose transport in via proton symport (periplasm)
   D-Glucose [periplasm] + H+ [periplasm] -> D-Glucose [cytosol] + H+ [cytosol]
   Genes: WP_079259119.1

67. L-glutamine transport via ABC system (periplasm), EC 3.6.3.21
   ATP [cytosol] + H2O [cytosol] + L-Glutamine [periplasm] -> ADP [cytosol] + L-Glutamine [cytosol] + H+ [cytosol] + Phosphate [cytosol]
   Genes: (WP_069873187.1 and WP_079258084.1) or (WP_069867067.1 and WP_069873189.1 and WP_069873192.1) or (WP_069867067.1 and WP_069873192.1 and WP_079257778.1)

68. L-glutamate transport via proton symport, reversible (periplasm)
   L-Glutamate [periplasm] + H+ [periplasm] <-> L-Glutamate [cytosol] + H+ [cytosol]
   Genes: WP_069865380.1

69. 4-aminobutyrate/glutamate antiport (periplasm)
   4-Aminobutanoate [cytosol] + L-Glutamate [periplasm] <-> L-Glutamate [cytosol] + 4-Aminobutanoate [periplasm]

70. 4-aminobutyrate transport in via proton symport (periplasm)
   4-Aminobutanoate [periplasm] + H+ [periplasm] -> 4-Aminobutanoate [cytosol] + H+ [cytosol]
   Genes: WP_079257631.1

71. Glycine betaine transport via proton symport (periplasm)
   Glycine betaine [periplasm] + H+ [periplasm] -> Glycine betaine [cytosol] + H+ [cytosol]
   Genes: WP_079258398.1

72. Sn-Glycerol 3-phosphate transport via ABC system (periplasm), EC 3.6.3.20
   ATP [cytosol] + H2O [cytosol] + Glycerol 3-phosphate [periplasm] -> ADP [cytosol] + Glycerol 3-phosphate [cytosol] + H+ [cytosol] + Phosphate [cytosol]
   Genes: WP_069869453.1 and WP_069869455.1 and WP_069873051.1 and WP_079257652.1

73. D-glycerate transport via proton symport, reversible (periplasm)
   (R)-Glycerate [periplasm] + H+ [periplasm] <-> (R)-Glycerate [cytosol] + H+ [cytosol]
   Genes: WP_079255982.1 or WP_079258310.1

74. Glycolate transport via proton symport, reversible (periplasm)
   Glycolate [periplasm] + H+ [periplasm] <-> Glycolate [cytosol] + H+ [cytosol]
   Genes: WP_069871081.1 or WP_079256945.1

75. Glycerol transport via channel (periplasm)
   Glycerol [cytosol] <-> Glycerol [periplasm]
   Genes: WP_079259881.1 (can also be spontaneous)

76. Guanosine transport in via proton symport (periplasm)
   Guanosine [periplasm] + H+ [periplasm] -> Guanosine [cytosol] + H+ [cytosol]

77. H2O transport via diffusion (periplasm)
   H2O [periplasm] <-> H2O [cytosol]
   Genes: WP_069869677.1 (can also be spontaneous)

78. Hexanoate transport via proton symport, reversible (periplasm)
   H+ [periplasm] + Hexanoate (n-C6:0) [periplasm] <-> H+ [cytosol] + Hexanoate (n-C6:0) [cytosol]
   Genes: WP_079255883.1

79. ICITt kt
   H+ [periplasm] + Isocitrate [periplasm] <-> H+ [cytosol] + Isocitrate [cytosol]
   Genes: WP_079257083.1

80. Na+/myo-inositol symporter (periplasm)
   Myo-Inositol [periplasm] + Sodium [periplasm] -> Myo-Inositol [cytosol] + Sodium [cytosol]
   Genes: WP_069864745.1

81. Inosine transport in via proton symport (periplasm)
   H+ [periplasm] + Inosine [periplasm] <-> H+ [cytosol] + Inosine [cytosol]

82. Isethionate transport via ABC system (periplasm)
   ATP [cytosol] + H2O [cytosol] + Isethionic acid [periplasm] -> ADP [cytosol] + H+ [cytosol] + Isethionic acid [cytosol] + Phosphate [cytosol]
   Genes: (WP_069862047.1 and WP_069862051.1 and WP_079256723.1) or (WP_069862051.1 and WP_079256656.1 and WP_079256725.1) or (WP_069862051.1 and WP_079256723.1 and WP_079256725.1) or (WP_069867128.1 and WP_069867228.1 and WP_069867229.1)

83. Lactose transport via proton aniport (periplasm)
   Lactose [cytosol] + H+ [periplasm] -> H+ [cytosol] + Lactose [periplasm]
   Genes: WP_079258985.1

84. L-cysteate transport via ABC system (periplasm)
   ATP [cytosol] + H2O [cytosol] + L-Cysteate [periplasm] -> ADP [cytosol] + H+ [cytosol] + Phosphate [cytosol] + L-Cysteate [cytosol]
   Genes: WP_069867128.1 and WP_069867228.1 and WP_069867229.1

85. L-lactate reversible transport via proton symport (periplasm)
   H+ [periplasm] + L-Lactate [periplasm] <-> H+ [cytosol] + L-Lactate [cytosol]
   Genes: WP_069871081.1 or WP_079256945.1

86. D-Malate transport via proton symport (2 H) (periplasm)
   2 H+ [periplasm] + D-Malate [periplasm] -> 2 H+ [cytosol] + D-Malate [cytosol]
   Genes: WP_069862981.1

87. Malate transport via proton symport (2 H) (periplasm)
   2 H+ [periplasm] + L-Malate [periplasm] -> 2 H+ [cytosol] + L-Malate [cytosol]
   Genes: WP_069862981.1

88. Methanol reversible transport via diffusion (periplasm)
   Methanol [periplasm] <-> Methanol [cytosol]
   Genes: none (spontaneous)

89. Manganese (Mn+2) transport in via proton symport (periplasm)
   H+ [periplasm] + Mn2+ [periplasm] -> H+ [cytosol] + Mn2+ [cytosol]
   Genes: WP_079255814.1

90. Methanesulfonate transport via ABC system (periplasm)
   ATP [cytosol] + H2O [cytosol] + Methanesulfonate [periplasm] -> ADP [cytosol] + H+ [cytosol] + Methanesulfonate [cytosol] + Phosphate [cytosol]
   Genes: (WP_069862047.1 and WP_069862051.1 and WP_079256723.1) or (WP_069862051.1 and WP_079256656.1 and WP_079256725.1) or (WP_069862051.1 and WP_079256723.1 and WP_079256725.1) or (WP_069867128.1 and WP_069867228.1 and WP_069867229.1)

91. Oxaloacetate transport via proton symport 2 H  periplasm
   2 H+ [periplasm] + Oxaloacetate [periplasm] -> 2 H+ [cytosol] + Oxaloacetate [cytosol]
   Genes: WP_069862981.1 or WP_087684135.1

92. Orotate transport via proton symport (2 H) (periplasm)
   2 H+ [periplasm] + Orotate [periplasm] -> 2 H+ [cytosol] + Orotate [cytosol]
   Genes: WP_069862981.1

93. Oxalate:Formate antiporter (periplasm)
   Formate [cytosol] + Oxalate [periplasm] <-> Oxalate [cytosol] + Formate [periplasm]
   Genes: WP_079259455.1

94. Phosphatidate transport via ABC system (n-C12:0, periplasm)
   ATP [cytosol] + H2O [cytosol] + 1,2-didodecanoyl-sn-glycerol 3-phosphate [cytosol] -> ADP [cytosol] + H+ [cytosol] + Phosphate [cytosol] + 1,2-didodecanoyl-sn-glycerol 3-phosphate [periplasm]
   Genes: WP_079258480.1 or WP_087684439.1

95. Phosphatidate transport via ABC system (n-C14:0, periplasm)
   ATP [cytosol] + H2O [cytosol] + 1,2-ditetradecanoyl-sn-glycerol 3-phosphate [cytosol] -> ADP [cytosol] + H+ [cytosol] + Phosphate [cytosol] + 1,2-ditetradecanoyl-sn-glycerol 3-phosphate [periplasm]
   Genes: WP_079258480.1 or WP_087684439.1

96. Phosphatidate transport via ABC system (n-C14:1, periplasm)
   ATP [cytosol] + H2O [cytosol] + 1,2-ditetradec-7-enoyl-sn-glycerol 3-phosphate [cytosol] -> ADP [cytosol] + H+ [cytosol] + Phosphate [cytosol] + 1,2-ditetradec-7-enoyl-sn-glycerol 3-phosphate [periplasm]
   Genes: WP_079258480.1 or WP_087684439.1

97. Phosphatidate transport via ABC system (n-C16:0, periplasm)
   ATP [cytosol] + H2O [cytosol] + 1,2-dihexadecanoyl-sn-glycerol 3-phosphate [cytosol] -> ADP [cytosol] + H+ [cytosol] + Phosphate [cytosol] + 1,2-dihexadecanoyl-sn-glycerol 3-phosphate [periplasm]
   Genes: WP_079258480.1 or WP_087684439.1

98. Phosphatidate transport via ABC system (n-C16:1, periplasm)
   ATP [cytosol] + H2O [cytosol] + 1,2-dihexadec-9-enoyl-sn-glycerol 3-phosphate [cytosol] -> ADP [cytosol] + H+ [cytosol] + Phosphate [cytosol] + 1,2-dihexadec-9-enoyl-sn-glycerol 3-phosphate [periplasm]
   Genes: WP_079258480.1 or WP_087684439.1

99. Phosphatidate transport via ABC system (n-C18:0, periplasm)
   ATP [cytosol] + H2O [cytosol] + 1,2-dioctadecanoyl-sn-glycerol 3-phosphate [cytosol] -> ADP [cytosol] + H+ [cytosol] + Phosphate [cytosol] + 1,2-dioctadecanoyl-sn-glycerol 3-phosphate [periplasm]
   Genes: WP_079258480.1 or WP_087684439.1

100. Phosphatidate transport via ABC system (n-C18:1, periplasm)
   ATP [cytosol] + H2O [cytosol] + 1,2-dioctadec-11-enoyl-sn-glycerol 3-phosphate [cytosol] -> ADP [cytosol] + H+ [cytosol] + Phosphate [cytosol] + 1,2-dioctadec-11-enoyl-sn-glycerol 3-phosphate [periplasm]
   Genes: WP_079258480.1 or WP_087684439.1

101. Phenylacetic acid transport via sodium symport MSF
   Sodium [periplasm] + Phenylacetic acid [periplasm] <-> Sodium [cytosol] + Phenylacetic acid [cytosol]

102. Phosphatidylethanolamine transport via ABC system (n-C12:0, periplasm)
   ATP [cytosol] + H2O [cytosol] + Phosphatidylethanolamine (didodecanoyl, n-C12:0) [cytosol] -> ADP [cytosol] + H+ [cytosol] + Phosphate [cytosol] + Phosphatidylethanolamine (didodecanoyl, n-C12:0) [periplasm]
   Genes: WP_079258480.1 or WP_087684439.1

103. Phosphatidylethanolamine transport via ABC system (n-C14:0, periplasm)
   ATP [cytosol] + H2O [cytosol] + Phosphatidylethanolamine (ditetradecanoyl, n-C14:0) [cytosol] -> ADP [cytosol] + H+ [cytosol] + Phosphate [cytosol] + Phosphatidylethanolamine (ditetradecanoyl, n-C14:0) [periplasm]
   Genes: WP_079258480.1 or WP_087684439.1

104. Phosphatidylethanolamine transport via ABC system (n-C14:1, periplasm)
   ATP [cytosol] + H2O [cytosol] + Phosphatidylethanolamine (ditetradec-7-enoyl, n-C14:1) [cytosol] -> ADP [cytosol] + H+ [cytosol] + Phosphate [cytosol] + Phosphatidylethanolamine (ditetradec-7-enoyl, n-C14:1) [periplasm]
   Genes: WP_079258480.1 or WP_087684439.1

105. Phosphatidylethanolamine transport via ABC system (n-C16:0, periplasm)
   ATP [cytosol] + H2O [cytosol] + Phosphatidylethanolamine (dihexadecanoyl, n-C16:0) [cytosol] -> ADP [cytosol] + H+ [cytosol] + Phosphate [cytosol] + Phosphatidylethanolamine (dihexadecanoyl, n-C16:0) [periplasm]
   Genes: WP_079258480.1 or WP_087684439.1

106. Phosphatidylethanolamine transport via ABC system (n-C16:1, periplasm)
   ATP [cytosol] + H2O [cytosol] + Phosphatidylethanolamine (dihexadec-9enoyl, n-C16:1) [cytosol] -> ADP [cytosol] + H+ [cytosol] + Phosphate [cytosol] + Phosphatidylethanolamine (dihexadec-9enoyl, n-C16:1) [periplasm]
   Genes: WP_079258480.1 or WP_087684439.1

107. Phosphatidylethanolamine transport via ABC system (n-C18:0, periplasm)
   ATP [cytosol] + H2O [cytosol] + Phosphatidylethanolamine (dioctadecanoyl, n-C18:0) [cytosol] -> ADP [cytosol] + H+ [cytosol] + Phosphate [cytosol] + Phosphatidylethanolamine (dioctadecanoyl, n-C18:0) [periplasm]
   Genes: WP_079258480.1 or WP_087684439.1

108. Phosphatidylethanolamine transport via ABC system (n-C18:1, periplasm)
   ATP [cytosol] + H2O [cytosol] + Phosphatidylethanolamine (dioctadec-11-enoyl, n-C18:1) [cytosol] -> ADP [cytosol] + H+ [cytosol] + Phosphate [cytosol] + Phosphatidylethanolamine (dioctadec-11-enoyl, n-C18:1) [periplasm]
   Genes: WP_079258480.1 or WP_087684439.1

109. Phosphatidylglycerol transport via ABC system (n-C12:0, periplasm)
   ATP [cytosol] + H2O [cytosol] + Phosphatidylglycerol (didodecanoyl, n-C12:0) [cytosol] -> ADP [cytosol] + H+ [cytosol] + Phosphate [cytosol] + Phosphatidylglycerol (didodecanoyl, n-C12:0) [periplasm]
   Genes: WP_079258480.1 or WP_087684439.1

110. Phosphatidylglycerol transport via ABC system (n-C14:0, periplasm)
   ATP [cytosol] + H2O [cytosol] + Phosphatidylglycerol (ditetradecanoyl, n-C14:0) [cytosol] -> ADP [cytosol] + H+ [cytosol] + Phosphate [cytosol] + Phosphatidylglycerol (ditetradecanoyl, n-C14:0) [periplasm]
   Genes: WP_079258480.1 or WP_087684439.1

111. Phosphatidylglycerol transport via ABC system (n-C14:1, periplasm)
   ATP [cytosol] + H2O [cytosol] + Phosphatidylglycerol (ditetradec-7-enoyl, n-C14:1) [cytosol] -> ADP [cytosol] + H+ [cytosol] + Phosphate [cytosol] + Phosphatidylglycerol (ditetradec-7-enoyl, n-C14:1) [periplasm]
   Genes: WP_079258480.1 or WP_087684439.1

112. Phosphatidylglycerol transport via ABC system (n-C16:0, periplasm)
   ATP [cytosol] + H2O [cytosol] + Phosphatidylglycerol (dihexadecanoyl, n-C16:0) [cytosol] -> ADP [cytosol] + H+ [cytosol] + Phosphate [cytosol] + Phosphatidylglycerol (dihexadecanoyl, n-C16:0) [periplasm]
   Genes: WP_079258480.1 or WP_087684439.1

113. Phosphatidylglycerol transport via ABC system (n-C16:1, periplasm)
   ATP [cytosol] + H2O [cytosol] + Phosphatidylglycerol (dihexadec-9-enoyl, n-C16:1) [cytosol] -> ADP [cytosol] + H+ [cytosol] + Phosphate [cytosol] + Phosphatidylglycerol (dihexadec-9-enoyl, n-C16:1) [periplasm]
   Genes: WP_079258480.1 or WP_087684439.1

114. Phosphatidylglycerol transport via ABC system (n-C18:0, periplasm)
   ATP [cytosol] + H2O [cytosol] + Phosphatidylglycerol (dioctadecanoyl, n-C18:0) [cytosol] -> ADP [cytosol] + H+ [cytosol] + Phosphate [cytosol] + Phosphatidylglycerol (dioctadecanoyl, n-C18:0) [periplasm]
   Genes: WP_079258480.1 or WP_087684439.1

115. Phosphatidylglycerol transport via ABC system (n-C18:1, periplasm)
   ATP [cytosol] + H2O [cytosol] + Phosphatidylglycerol (dioctadec-11-enoyl, n-C18:1) [cytosol] -> ADP [cytosol] + H+ [cytosol] + Phosphate [cytosol] + Phosphatidylglycerol (dioctadec-11-enoyl, n-C18:1) [periplasm]
   Genes: WP_079258480.1 or WP_087684439.1

116. Phosphatidylglycerophosphate transport via ABC system (n-C12:0, periplasm)
   ATP [cytosol] + H2O [cytosol] + Phosphatidylglycerophosphate (didodecanoyl, n-C12:0) [cytosol] -> ADP [cytosol] + H+ [cytosol] + Phosphate [cytosol] + Phosphatidylglycerophosphate (didodecanoyl, n-C12:0) [periplasm]
   Genes: WP_079258480.1 or WP_087684439.1

117. Phosphatidylglycerophosphate transport via ABC system (n-C14:0, periplasm)
   ATP [cytosol] + H2O [cytosol] + Phosphatidylglycerophosphate (ditetradecanoyl, n-C14:0) [cytosol] -> ADP [cytosol] + H+ [cytosol] + Phosphate [cytosol] + Phosphatidylglycerophosphate (ditetradecanoyl, n-C14:0) [periplasm]
   Genes: WP_079258480.1 or WP_087684439.1

118. Phosphatidylglycerophosphate transport via ABC system (n-C14:1, periplasm)
   ATP [cytosol] + H2O [cytosol] + Phosphatidylglycerophosphate (ditetradec-7-enoyl, n-C14:1) [cytosol] -> ADP [cytosol] + H+ [cytosol] + Phosphate [cytosol] + Phosphatidylglycerophosphate (ditetradec-7-enoyl, n-C14:1) [periplasm]
   Genes: WP_079258480.1 or WP_087684439.1

119. Phosphatidylglycerophosphate transport via ABC system (n-C16:0, periplasm)
   ATP [cytosol] + H2O [cytosol] + Phosphatidylglycerophosphate (dihexadecanoyl, n-C16:0) [cytosol] -> ADP [cytosol] + H+ [cytosol] + Phosphate [cytosol] + Phosphatidylglycerophosphate (dihexadecanoyl, n-C16:0) [periplasm]
   Genes: WP_079258480.1 or WP_087684439.1

120. Phosphatidylglycerophosphate transport via ABC system (n-C16:1, periplasm)
   ATP [cytosol] + H2O [cytosol] + Phosphatidylglycerophosphate (dihexadec-9-enoyl, n-C16:1) [cytosol] -> ADP [cytosol] + H+ [cytosol] + Phosphate [cytosol] + Phosphatidylglycerophosphate (dihexadec-9-enoyl, n-C16:1) [periplasm]
   Genes: WP_079258480.1 or WP_087684439.1

121. Phosphatidylglycerophosphate transport via ABC system (n-C18:0, periplasm)
   ATP [cytosol] + H2O [cytosol] + Phosphatidylglycerophosphate (dioctadecanoyl, n-C18:0) [cytosol] -> ADP [cytosol] + H+ [cytosol] + Phosphate [cytosol] + Phosphatidylglycerophosphate (dioctadecanoyl, n-C18:0) [periplasm]
   Genes: WP_079258480.1 or WP_087684439.1

122. Phosphatidylglycerophosphate transport via ABC system (n-C18:1, periplasm)
   ATP [cytosol] + H2O [cytosol] + Phosphatidylglycerophosphate (dioctadec-11-enoyl, n-C18:1) [cytosol] -> ADP [cytosol] + H+ [cytosol] + Phosphate [cytosol] + Phosphatidylglycerophosphate (dioctadec-11-enoyl, n-C18:1) [periplasm]
   Genes: WP_079258480.1 or WP_087684439.1

123. Inorganic diphosphatase (one proton translocation) (periplasm), EC 3.6.1.1
   H2O [cytosol] + Diphosphate [cytosol] -> 2 Phosphate [cytosol] + H+ [periplasm]
   Genes: WP_079258148.1

124. H+/Propionate symporter (periplasm)
   H+ [periplasm] + Propionate (n-C3:0) [periplasm] -> H+ [cytosol] + Propionate (n-C3:0) [cytosol]

125. L-Prolinylglycine (Pro-Gly) transport via ABC system (periplasm)
   ATP [cytosol] + H2O [cytosol] + L-Prolinylglycine [periplasm] -> ADP [cytosol] + H+ [cytosol] + Phosphate [cytosol] + L-Prolinylglycine [cytosol]
   Genes: WP_069864393.1 and WP_079258757.1 and WP_079258778.1 and WP_079258895.1 and WP_087684272.1

126. L-proline reversible transport via proton symport (periplasm)
   H+ [periplasm] + L-Proline [periplasm] <-> H+ [cytosol] + L-Proline [cytosol]
   Genes: WP_079258398.1

127. Putrescine transport via ABC system (periplasm), EC 3.6.3.31
   ATP [cytosol] + H2O [cytosol] + Putrescine [periplasm] -> ADP [cytosol] + H+ [cytosol] + Phosphate [cytosol] + Putrescine [cytosol]
   Genes: WP_069871471.1 and WP_069871474.1 and WP_079256531.1 and WP_079256532.1

128. Putrescine transport in via proton symport
   H+ [periplasm] + Putrescine [periplasm] -> H+ [cytosol] + Putrescine [cytosol]
   Genes: WP_079153782.1

129. D-ribose transport via ABC system (periplasm), EC 3.6.3.17
   ATP [cytosol] + H2O [cytosol] + D-Ribose [periplasm] -> ADP [cytosol] + H+ [cytosol] + Phosphate [cytosol] + D-Ribose [cytosol]
   Genes: WP_079256746.1

130. Salmochelin S4 transport via ABC system periplasm
   ATP [cytosol] + H2O [cytosol] + Salmochelin-S4 [cytosol] -> ADP [cytosol] + H+ [cytosol] + Phosphate [cytosol] + Salmochelin-S4 [periplasm]
   Genes: WP_087684216.1

131. Salicin transport via PEPPyr  periplasm
   Phosphoenolpyruvate [cytosol] + Salicin [periplasm] -> Pyruvate [cytosol] + Salicin 6-phosphate [cytosol]

132. Shikimate transport in via proton symport (periplasm)
   H+ [periplasm] + Shikimate [periplasm] -> H+ [cytosol] + Shikimate [cytosol]
   Genes: WP_079256572.1

133. Succinate transport via proton symport (2 H) (periplasm)
   2 H+ [periplasm] + Succinate [periplasm] -> 2 H+ [cytosol] + Succinate [cytosol]
   Genes: WP_069862981.1

134. Sulfoacetate transport via ABC system (periplasm)
   ATP [cytosol] + H2O [cytosol] + Sulfoacetate [periplasm] -> ADP [cytosol] + H+ [cytosol] + Phosphate [cytosol] + Sulfoacetate [cytosol]
   Genes: (WP_069862051.1 and WP_079256656.1 and WP_079256725.1) or (WP_069862051.1 and WP_079256723.1 and WP_079256725.1) or (WP_069867128.1 and WP_069867228.1 and WP_069867229.1)

135. D Tartrate facilitated transport periplasm
   D-tartrate [periplasm] <-> D-tartrate [cytosol]

136. Taurine transport via ABC system (periplasm), EC 3.6.3.36
   ATP [cytosol] + H2O [cytosol] + Taurine [periplasm] -> ADP [cytosol] + H+ [cytosol] + Phosphate [cytosol] + Taurine [cytosol]
   Genes: (WP_069862047.1 and WP_069862051.1 and WP_079256723.1) or (WP_069867128.1 and WP_069867228.1 and WP_069867229.1)

137. Thymidine transport in via proton symport (periplasm)
   H+ [periplasm] + Thymidine [periplasm] <-> H+ [cytosol] + Thymidine [cytosol]

138. L-tyrosine reversible transport via proton symport (periplasm)
   H+ [periplasm] + L-Tyrosine [periplasm] <-> H+ [cytosol] + L-Tyrosine [cytosol]
   Genes: WP_079257198.1

139. UHBZ1t LPAREN pp RPAREN
   H+ [periplasm] + 4-Hydroxybenzoate [periplasm] <-> 4-Hydroxybenzoate [cytosol] + H+ [cytosol]
   Genes: WP_079258138.1

140. Uracil transport in via proton symport (periplasm)
   H+ [periplasm] + Uracil [periplasm] -> H+ [cytosol] + Uracil [cytosol]
   Genes: WP_079259677.1

141. Urea transport via facilitate diffusion (periplasm)
   Urea [periplasm] <-> Urea [cytosol]
   Genes: WP_079259881.1

142. Uridine transport in via proton symport (periplasm)
   H+ [periplasm] + Uridine [periplasm] <-> H+ [cytosol] + Uridine [cytosol]

143. Vanillateproton symport transport
   H+ [periplasm] + Vanillate [periplasm] <-> H+ [cytosol] + Vanillate [cytosol]
   Genes: WP_079258138.1

144. D-xylose transport via ABC system (periplasm)
   ATP [cytosol] + H2O [cytosol] + D-Xylose [periplasm] -> ADP [cytosol] + H+ [cytosol] + Phosphate [cytosol] + D-Xylose [cytosol]
   Genes: WP_069866184.1 and WP_079257480.1 and WP_079257481.1

145. D-xylose transport in via proton symport (periplasm)
   H+ [periplasm] + D-Xylose [periplasm] -> H+ [cytosol] + D-Xylose [cytosol]
   Genes: WP_079260779.1

146. L-xylulose transport in via proton symport (periplasm)
   H+ [periplasm] + L-Xylulose [periplasm] -> H+ [cytosol] + L-Xylulose [cytosol]

147. Arsenate reversible transport via symport (periplasm)
   H+ [periplasm] + Arsenate [periplasm] <-> Arsenate [cytosol] + H+ [cytosol]
   Genes: WP_069873632.1

148. Arsenate transporter via sodium antiport (periplasm)
   Arsenate [cytosol] + Sodium [periplasm] -> Sodium [cytosol] + Arsenate [periplasm]
   Genes: WP_079257400.1

149. Citrate transport out via proton antiport (periplasm)
   Citrate [cytosol] + H+ [periplasm] -> H+ [cytosol] + Citrate [periplasm]

150. CITt kt
   Citrate [periplasm] + H+ [periplasm] -> Citrate [cytosol] + H+ [cytosol]
   Genes: WP_079257083.1

151. L-cysteine export via ABC system (cytoplasm to periplasm), EC 3.6.3.21
   ATP [cytosol] + L-Cysteine [cytosol] + H2O [cytosol] -> ADP [cytosol] + H+ [cytosol] + Phosphate [cytosol] + L-Cysteine [periplasm]
   Genes: (WP_079258253.1 and WP_079259850.1) or (WP_079258253.1 and WP_079260420.1)

152. L-cysteine uptake via ABC system (periplasm), EC 3.6.3.21
   ATP [cytosol] + H2O [cytosol] + L-Cysteine [periplasm] -> ADP [cytosol] + L-Cysteine [cytosol] + H+ [cytosol] + Phosphate [cytosol]
   Genes: WP_069869597.1 and WP_079260542.1 and WP_079260724.1

153. L-cysteine export via facilitated transport
   L-Cysteine [cytosol] -> L-Cysteine [periplasm]
   Genes: WP_079257727.1

154. D-arabinose transport via proton symport (periplasm)
   H+ [periplasm] + D Arabinose [periplasm] -> H+ [cytosol] + D Arabinose [cytosol]

155. D-arabinose transport via proton antiport (periplasm)
   H+ [periplasm] + D Arabinose [cytosol] -> H+ [cytosol] + D Arabinose [periplasm]
   Genes: WP_069869974.1 or WP_079258985.1

156. Glutathione export via ABC system (cytoplasm to periplasm)
   ATP [cytosol] + Reduced glutathione [cytosol] + H2O [cytosol] -> ADP [cytosol] + H+ [cytosol] + Phosphate [cytosol] + Reduced glutathione [periplasm]
   Genes: WP_079259060.1 or (WP_079258253.1 and WP_079259850.1) or (WP_079258253.1 and WP_079260420.1)

157. Reduced glutathione via ABC system (periplasm)
   ATP [cytosol] + H2O [cytosol] + Reduced glutathione [periplasm] -> ADP [cytosol] + Reduced glutathione [cytosol] + H+ [cytosol] + Phosphate [cytosol]
   Genes: (WP_079256023.1 and WP_079256206.1 and WP_079258757.1 and WP_087684272.1) or (WP_079256042.1 and WP_079257026.1 and WP_079258757.1 and WP_087684272.1) or (WP_079256206.1 and WP_079257026.1 and WP_079258757.1 and WP_087684272.1)

158. L-lysine transport via ABC system (periplasm), EC 3.6.3.21
   ATP [cytosol] + H2O [cytosol] + L-Lysine [periplasm] -> ADP [cytosol] + H+ [cytosol] + L-Lysine [cytosol] + Phosphate [cytosol]
   Genes: WP_069873187.1 and WP_079258084.1

159. L-lysine transport out via proton antiport (cytoplasm to periplasm)
   L-Lysine [cytosol] + H+ [periplasm] -> H+ [cytosol] + L-Lysine [periplasm]
   Genes: WP_079260419.1

160. Melibiose transport in via symport (periplasm)
   H+ [periplasm] + Melibiose [periplasm] -> H+ [cytosol] + Melibiose [cytosol]

161. Melibiose transport in via antiport (periplasm)
   Melibiose [cytosol] + H+ [periplasm] -> H+ [cytosol] + Melibiose [periplasm]
   Genes: WP_079258985.1

162. Spermidine transport via ABC system (periplasm), EC 3.6.3.31
   ATP [cytosol] + H2O [cytosol] + Spermidine [periplasm] -> ADP [cytosol] + H+ [cytosol] + Phosphate [cytosol] + Spermidine [cytosol]
   Genes: WP_069871471.1 and WP_069871474.1 and WP_079256531.1 and WP_079256532.1

163. Spermidine transport out via proton antiport (periplasm)
   Spermidine [cytosol] + H+ [periplasm] -> H+ [cytosol] + Spermidine [periplasm]
   Genes: WP_069869948.1 and WP_079258533.1

164. L-threonine efflux transport via proton antiport (periplasm)
   L-Threonine [cytosol] + H+ [periplasm] -> H+ [cytosol] + L-Threonine [periplasm]
   Genes: WP_087684135.1

165. L-threonine reversible transport via proton symport (periplasm)
   H+ [periplasm] + L-Threonine [periplasm] <-> H+ [cytosol] + L-Threonine [cytosol]

Genes: WP_079258138.1, WP_069867075.1, WP_079257358.1, WP_079258747.1, WP_079259627.1, WP_079257631.1, WP_079255986.1, WP_069862981.1, WP_079258033.1, WP_079256057.1, WP_079259936.1, WP_069864393.1, WP_079258757.1, WP_079258778.1, WP_079258895.1, WP_087684272.1, WP_069865491.1, WP_079153149.1, WP_079256040.1, WP_079256210.1, WP_079259542.1, WP_079259364.1, WP_079258985.1, WP_069873187.1, WP_079258084.1, WP_079256490.1, WP_079257400.1, WP_079258798.1, WP_069873632.1, WP_069865380.1, WP_069862051.1, WP_079256656.1, WP_079256725.1, WP_079256723.1, WP_069867128.1, WP_069867228.1, WP_069867229.1, WP_079255883.1, WP_079258132.1, WP_079257083.1, WP_079258398.1, WP_079258253.1, WP_079259850.1, WP_079260420.1, WP_069869597.1, WP_079260542.1, WP_079260724.1, WP_079257727.1, WP_069869974.1, WP_069871081.1, WP_079256945.1, WP_069862047.1, WP_079257620.1, WP_087684216.1, WP_079260083.1, WP_079260425.1, WP_069869453.1, WP_069869455.1, WP_069873051.1, WP_079257652.1, WP_079255982.1, WP_079258310.1, WP_079256594.1, WP_079259285.1, WP_079259728.1, WP_069864583.1, WP_069872168.1, WP_079257957.1, WP_079259119.1, WP_069867067.1, WP_069873189.1, WP_069873192.1, WP_079257778.1, WP_079259881.1, WP_079259060.1, WP_079256023.1, WP_079256206.1, WP_079256042.1, WP_079257026.1, WP_069869677.1, WP_069864745.1, WP_079260419.1, WP_079255814.1, WP_087684135.1, WP_079259455.1, WP_079258480.1, WP_087684439.1, WP_079258148.1, WP_069871471.1, WP_069871474.1, WP_079256531.1, WP_079256532.1, WP_079153782.1, WP_079256746.1, WP_079256572.1, WP_069869948.1, WP_079258533.1, WP_079257198.1, WP_079259677.1, WP_069866184.1, WP_079257480.1, WP_079257481.1, WP_079260779.1